Propanoate metabolism - Staphylococcus devriesei
KEGG pathway sdev00640
Organism: Staphylococcus devriesei (Prokaryotes > Bacteria > Bacilli > Staphylococcus)
The steps and any description are KEGG's general ones. This genome's genes are matched to them by orthology.
Class: Metabolism > Carbohydrate metabolism

[Reactions]
Propanoyl-CoA <=> Propionyladenylate. Propionyladenylate + CoA <=> AMP + Propanoyl-CoA (R00926, EC 6.2.1.1). Catalysed by acetyl-CoA synthetase: Q2T90_05405.
Propionyladenylate <=> Propanoate. ATP + Propanoate <=> Diphosphate + Propionyladenylate (R01354, EC 6.2.1.1). Catalysed by acetyl-CoA synthetase: Q2T90_05405.
Propanoyl phosphate <=> Propanoyl-CoA. Propanoyl-CoA + Orthophosphate <=> Propanoyl phosphate + CoA (R00921, EC 2.3.1.8). Catalysed by phosphate acetyltransferase: pta (Q2T90_08225).
Thiamin diphosphate + 2-Oxobutanoate => 2-(alpha-Hydroxypropyl)thiamine diphosphate. 2-Oxobutanoate + Thiamin diphosphate <=> 2-(alpha-Hydroxypropyl)thiamine diphosphate + CO2 (R10996, EC 1.2.4.4). Catalysed by 2-oxoisovalerate dehydrogenase E1 component subunit alpha: Q2T90_00840; 2-oxoisovalerate dehydrogenase E1 component subunit beta: Q2T90_00835.
2-(alpha-Hydroxypropyl)thiamine diphosphate + Enzyme N6-(lipoyl)lysine <=> Enzyme N6-(S-propyldihydrolipoyl)lysine + Thiamin diphosphate (R10997, EC 1.2.4.4). Catalysed by 2-oxoisovalerate dehydrogenase E1 component subunit alpha: Q2T90_00840; 2-oxoisovalerate dehydrogenase E1 component subunit beta: Q2T90_00835.
Enzyme N6-(S-propyldihydrolipoyl)lysine => Enzyme N6-(dihydrolipoyl)lysine + Propanoyl-CoA. Propanoyl-CoA + Enzyme N6-(dihydrolipoyl)lysine <=> CoA + Enzyme N6-(S-propyldihydrolipoyl)lysine (R10998, EC 2.3.1.168). Catalysed by 2-oxoisovalerate dehydrogenase E2 component (dihydrolipoyl transacylase): Q2T90_00830.
Enzyme N6-(dihydrolipoyl)lysine => Enzyme N6-(lipoyl)lysine. Enzyme N6-(dihydrolipoyl)lysine + NAD+ <=> Enzyme N6-(lipoyl)lysine + NADH + H+ (R07618, EC 1.8.1.4). Catalysed by dihydrolipoyl dehydrogenase: lpdA (Q2T90_10665), lpdA (Q2T90_00845).
Propanoate <=> Propanoyl phosphate. ATP + Propanoate <=> ADP + Propanoyl phosphate (R01353, EC 2.7.2.1). Catalysed by acetate kinase: Q2T90_01705.
Propenoyl-CoA => Propanoyl-CoA. Propanoyl-CoA + NADP+ <=> Propenoyl-CoA + NADPH + H+ (R00919, EC 1.3.1.-). Catalysed by acrylyl-CoA reductase (NADPH): Q2T90_04430.
beta-Alanine <=> 3-Oxopropanoate. beta-Alanine + 2-Oxoglutarate <=> 3-Oxopropanoate + L-Glutamate (R00908, EC 2.6.1.19). Catalysed by 4-aminobutyrate aminotransferase: Q2T90_05335.
Acetyl-CoA => Malonyl-CoA. ATP + Acetyl-CoA + HCO3- <=> ADP + Orthophosphate + Malonyl-CoA (R00742, EC 6.4.1.2). Catalysed by acetyl-CoA carboxylase, biotin carboxylase subunit: accC (Q2T90_00885), Q2T90_01240; acetyl-CoA carboxylase carboxyl transferase subunit alpha: Q2T90_01650; acetyl-CoA carboxylase carboxyl transferase subunit beta: accD (Q2T90_01655); acetyl-CoA carboxylase biotin carboxyl carrier protein: accB (Q2T90_00890), accB (Q2T90_01245).
Succinate <=> Succinyl-CoA. ATP + Succinate + CoA <=> ADP + Orthophosphate + Succinyl-CoA (R00405, EC 6.2.1.5). Catalysed by succinyl-CoA synthetase alpha subunit: sucD (Q2T90_11305); succinyl-CoA synthetase beta subunit: sucC (Q2T90_11300).
2-Hydroxybutanoic acid <=> 2-Oxobutanoate. 2-Hydroxybutanoic acid + NAD+ <=> 2-Oxobutanoate + NADH + H+ (R01000, EC 1.1.1.27). Catalysed by L-lactate dehydrogenase: Q2T90_05120.
